Pathway: Vitamin B6 metabolism - Brevibacillus agri
KEGG pathway bagr00750
Organism: Brevibacillus agri (Prokaryotes > Bacteria > Bacilli > Brevibacillus)
Projected from a reference pathway through KEGG orthologs, so not all of it need apply to this organism.
Only part of this genome's gene assignments is listed here.
Class: Metabolism > Metabolism of cofactors and vitamins

Reactions:
O-Phospho-4-hydroxy-L-threonine => 4-Hydroxy-L-threonine. O-Phospho-4-hydroxy-L-threonine + H2O <=> 4-Hydroxy-L-threonine + Orthophosphate (R05086, EC 4.2.3.1). Catalysed by threonine synthase: BA6348_19705.
Pyridoxal => Pyridoxal phosphate. ATP + Pyridoxal <=> ADP + Pyridoxal phosphate (R00174, EC 2.7.1.35). Catalysed by pyridoxine kinase: thiD (BA6348_11530).
Pyridoxine => Pyridoxine phosphate. ATP + Pyridoxine <=> ADP + Pyridoxine phosphate (R01909, EC 2.7.1.35). Catalysed by pyridoxine kinase: thiD.
Pyridoxamine => Pyridoxamine phosphate. ATP + Pyridoxamine <=> ADP + Pyridoxamine phosphate (R02493, EC 2.7.1.35). Catalysed by pyridoxine kinase: thiD.
